Organism: Anolis carolinensis. Proteins placed by automatic annotation (unreviewed entries).

Member: carnitine O-palmitoyltransferase (EC 2.3.1.21). Genes: cpt1c (G1KP61), cpt1a (G1KPJ8), cpt1b (H9G4Q4)
  (R)-carnitine + hexadecanoyl-CoA = O-hexadecanoyl-(R)-carnitine + CoA [RHEA:12661]
Member: carnitine O-palmitoyltransferase (EC 2.3.1.21); carnitine O-octanoyltransferase (EC 2.3.1.137). Genes: cpt2 (G1KI37)
  (R)-carnitine + hexadecanoyl-CoA = O-hexadecanoyl-(R)-carnitine + CoA [RHEA:12661]
  octanoyl-CoA + (R)-carnitine = O-octanoyl-(R)-carnitine + CoA [RHEA:17177]
  4,8-dimethylnonanoyl-CoA + (R)-carnitine = O-4,8-dimethylnonanoyl-(R)-carnitine + CoA [RHEA:44860]
  (5Z)-tetradecenoyl-CoA + (R)-carnitine = O-(5Z)-tetradecenoyl-(R)-carnitine + CoA [RHEA:44852]
  (R)-carnitine + (9Z)-octadecenoyl-CoA = O-(9Z)-octadecenoyl-(R)-carnitine + CoA [RHEA:44856]
  (9Z)-tetradecenoyl-CoA + (R)-carnitine = O-(9Z)-tetradecenoyl-(R)-carnitine + CoA [RHEA:44848]
  dodecanoyl-CoA + (R)-carnitine = O-dodecanoyl-R-carnitine + CoA [RHEA:40279]
  eicosanoyl-CoA + (R)-carnitine = O-eicosanoyl-(R)-carnitine + CoA [RHEA:44844]
  tetradecanoyl-CoA + (R)-carnitine = O-tetradecanoyl-(R)-carnitine + CoA [RHEA:44832]
  decanoyl-CoA + (R)-carnitine = O-decanoyl-(R)-carnitine + CoA [RHEA:44828]
  (R)-carnitine + octadecanoyl-CoA = O-octadecanoyl-(R)-carnitine + CoA [RHEA:44840]
Member: carnitine O-palmitoyltransferase (EC 2.3.1.21). Genes: cpt1b (A0A803T978)
  (R)-carnitine + hexadecanoyl-CoA = O-hexadecanoyl-(R)-carnitine + CoA [RHEA:12661]
  4,8-dimethylnonanoyl-CoA + (R)-carnitine = O-4,8-dimethylnonanoyl-(R)-carnitine + CoA [RHEA:44860]
Member: carnitine O-octanoyltransferase (EC 2.3.1.137). Genes: crot (G1KSI2)
  octanoyl-CoA + (R)-carnitine = O-octanoyl-(R)-carnitine + CoA [RHEA:17177]
  4,8-dimethylnonanoyl-CoA + (R)-carnitine = O-4,8-dimethylnonanoyl-(R)-carnitine + CoA [RHEA:44860]
Member: 3-hydroxyacyl-CoA dehydrogenase (EC 1.1.1.35); enoyl-CoA hydratase (EC 4.2.1.17); Delta(3)-Delta(2)-enoyl-CoA isomerase (EC 5.3.3.8). Genes: ENSACAG00000007778.4 (G1KH25)
  a (3S)-3-hydroxyacyl-CoA + NAD(+) = a 3-oxoacyl-CoA + NADH + H(+) [RHEA:22432]
  a 4-saturated-(3S)-3-hydroxyacyl-CoA = a (3E)-enoyl-CoA + H2O [RHEA:20724]
  a (3E)-enoyl-CoA = a 4-saturated (2E)-enoyl-CoA [RHEA:45228]
  a (3Z)-enoyl-CoA = a 4-saturated (2E)-enoyl-CoA [RHEA:45900]
  (3S)-hydroxyhexadecanoyl-CoA + NAD(+) = 3-oxohexadecanoyl-CoA + NADH + H(+) [RHEA:31159]
  (3S)-hydroxyhexanoyl-CoA = (2E)-hexenoyl-CoA + H2O [RHEA:30547]
  (3S)-hydroxydecanoyl-CoA = (2E)-decenoyl-CoA + H2O [RHEA:31191]
  (3S)-hydroxydecanoyl-CoA + NAD(+) = 3-oxodecanoyl-CoA + NADH + H(+) [RHEA:31187]
  (3E)-decenoyl-CoA = (2E)-decenoyl-CoA [RHEA:45752]
  (3E)-hexenoyl-CoA = (2E)-hexenoyl-CoA [RHEA:45736]
  (3S)-hydroxyhexadecanoyl-CoA = (2E)-hexadecenoyl-CoA + H2O [RHEA:31163]
  (3E,5Z)-octadienoyl-CoA = (2E,5Z)-octadienoyl-CoA [RHEA:49932]
  (3Z)-hexenoyl-CoA = (2E)-hexenoyl-CoA [RHEA:45748]
  (3E,5Z)-tetradecadienoyl-CoA = (2E,5Z)-tetradecadienoyl-CoA [RHEA:47464]
  (2S,3S)-3-hydroxy-2-methylbutanoyl-CoA = (2E)-2-methylbut-2-enoyl-CoA + H2O [RHEA:31119]
  (3S)-hydroxyhexadecanedioyl-CoA + NAD(+) = 3-oxohexadecanedioyl-CoA + NADH + H(+) [RHEA:40267]
  (2E)-hexadecenedioyl-CoA + H2O = (3S)-hydroxyhexadecanedioyl-CoA [RHEA:40259]
Member. Genes: ENSACAG00000008531.4 (H9GE79)
  (3S)-hydroxyhexadecanoyl-CoA + NAD(+) = 3-oxohexadecanoyl-CoA + NADH + H(+) [RHEA:31159]
  (3S)-hydroxydecanoyl-CoA + NAD(+) = 3-oxodecanoyl-CoA + NADH + H(+) [RHEA:31187]
  (3S)-hydroxyhexadecanoyl-CoA = (2E)-hexadecenoyl-CoA + H2O [RHEA:31163]
Member. Genes: ENSACAG00000036177.1 (A0A803TLD9)
  4,8-dimethylnonanoyl-CoA + (R)-carnitine = O-4,8-dimethylnonanoyl-(R)-carnitine + CoA [RHEA:44860]
Member. Genes: ech1 (H9GFT6)
  (3E,5Z,8Z,11Z,14Z)-eicosapentaenoyl-CoA = (2E,4E,8Z,11Z,14Z)-eicosapentaenoyl-CoA [RHEA:45224]
  (3E,5Z)-octadienoyl-CoA = (2E,4E)-octadienoyl-CoA [RHEA:45244]
Other members. Genes: hsd17b4 (H9G8B5)

Pathway: fatty acid beta-oxidation (lipid metabolism) in Anolis carolinensis.
